L-proline biosynthesis in Natrinema pallidum

Class: Amino-acid biosynthesis. Proteins placed by automatic annotation (unreviewed entries).

Sub-pathway: L-glutamate 5-semialdehyde from L-glutamate
Step 1 of 2: glutamate 5-kinase (EC 2.7.2.11). Genes: proB (FGF80_06380, A0A4V1IEW2)
  L-glutamate + ATP = L-glutamyl 5-phosphate + ADP [RHEA:14877]
Step 2 of 2: glutamate-5-semialdehyde dehydrogenase (EC 1.2.1.41). Genes: proA (FGF80_06375, A0A4P9TDR4)
  L-glutamate 5-semialdehyde + phosphate + NADP(+) = L-glutamyl 5-phosphate + NADPH + H(+) [RHEA:19541]

Sub-pathway: L-proline from L-glutamate 5-semialdehyde
Step 1 of 1: pyrroline-5-carboxylate reductase (EC 1.5.1.2). Genes: proC (FGF80_06385, A0A4P9TFH5)
  L-proline + NAD(+) = (S)-1-pyrroline-5-carboxylate + NADH + 2 H(+) [RHEA:14105]
  L-proline + NADP(+) = (S)-1-pyrroline-5-carboxylate + NADPH + 2 H(+) [RHEA:14109]
